16bestgem Heterosigma akashiwo: TCA cycle II (plants and fungi)
Organism: Heterosigma akashiwo
7 reactions and 30 genes.

1. (S)-Malate hydro-lyase (FUMHYDR-RXN)
   (S)-malate ⇌ fumarate + H2O  (cytosol)
   Genes: (H_akashiwo_Contig469_15_1 and H_akashiwo_Contig498_3_1 and H_akashiwo_Contig498_3_2) or (H_akashiwo_Contig606_12_1) or (H_akashiwo_Contig398_2_1 and H_akashiwo_Contig398_12_1)

2. RXN-14971
   an electron-transfer quinone + succinate ⇌ an electron-transfer quinol + fumarate  (cytosol)
   Genes: (H_akashiwo_Contig214_15_1 and H_akashiwo_Contig1191_1_1) or (H_akashiwo_Contig948_3_1) or (H_akashiwo_Contig226_10_1 and H_akashiwo_Contig286_12_1) or (H_akashiwo_Contig1926_2_1) or (H_akashiwo_Contig13_39_1) or (H_akashiwo_Contig1191_1_1)

3. Beta-ketoglutaric-isocitric carboxylase (ISOCITRATE-DEHYDROGENASE-NAD+-RXN)
   D-threo-isocitrate + NAD+ → 2-oxoglutarate + CO2 + NADH  (cytosol)
   Genes: H_akashiwo_Contig807_12_1 and H_akashiwo_Contig1347_2_1

4. 2-oxoglutarate dehydrogenase complex (2OXOGLUTARATEDEH-RXN)
   2-oxoglutarate + CoA + NAD+ → succinyl-CoA + CO2 + NADH  (cytosol)
   Genes: (H_akashiwo_Contig8_9_2) or (H_akashiwo_Contig1897_3_1 and H_akashiwo_Contig1935_4_1) or (H_akashiwo_Contig192_26_1) or (H_akashiwo_Contig1072_3_1)

5. Succinate:CoA ligase (ADP-forming) (SUCCCOASYN-RXN)
   succinate + CoA + ATP ⇌ succinyl-CoA + ADP + phosphate  (cytosol)
   Genes: (H_akashiwo_Contig861_1_1 and H_akashiwo_Contig790_22_1) or (H_akashiwo_Contig861_2_1 and H_akashiwo_Contig790_20_1)

6. (S)-malate:NAD+ oxidoreductase (MALATE-DEH-RXN)
   (S)-malate + NAD+ ⇌ oxaloacetate + NADH + H+  (cytosol)
   Genes: (H_akashiwo_Contig12_69_1) or (H_akashiwo_Contig51_35_1)

7. Citrate oxaloacetate-lyase ((pro-3S)-CH2COO- -> acetyl-CoA) (CITSYN-RXN)
   acetyl-CoA + H2O + oxaloacetate → citrate + CoA + H+  (cytosol)
   Genes: (H_akashiwo_Contig312_18_1) or (H_akashiwo_Contig3581_9_1) or (H_akashiwo_Contig1363_6_1) or (H_akashiwo_Contig1363_9_1)